L-lysine degradation via saccharopine pathway in Rhodobacter aestuarii

Class: Amino-acid degradation. Proteins placed by automatic annotation (unreviewed entries).

Sub-pathway: glutaryl-CoA from L-lysine
Step 6 of 6: dihydrolipoyllysine-residue succinyltransferase (EC 2.3.1.61). Genes: SAMN05421580_10267 (A0A1N7JQC2)
  N(6)-[(R)-dihydrolipoyl]-L-lysyl-[protein] + succinyl-CoA = N(6)-[(R)-S(8)-succinyldihydrolipoyl]-L-lysyl-[protein] + CoA [RHEA:15213]
